Gluconeogenesis in beta proteobacterium KB13

Class: Carbohydrate biosynthesis. Proteins placed by automatic annotation (unreviewed entries).

Member: pyruvate, water dikinase (EC 2.7.9.2). Genes: ppsA (KB13_11, B6BTQ3)
  pyruvate + ATP + H2O = phosphoenolpyruvate + AMP + phosphate + 2 H(+) [RHEA:11364]
Member: glucose-6-phosphate isomerase (EC 5.3.1.9). Genes: pgi (KB13_1116, B6BTT2)
  alpha-D-glucose 6-phosphate = beta-D-fructose 6-phosphate [RHEA:11816]
Member: triose-phosphate isomerase (EC 5.3.1.1). Genes: tpiA (KB13_383, B6BWW8)
  D-glyceraldehyde 3-phosphate = dihydroxyacetone phosphate [RHEA:18585]
